MapMan bin: signalling > receptor kinases > misc;signalling > phosphorelay;minor CHO metabolism > raffinose family
Species: Chlamydomonas reinhardtii
Database: MapMan bin assignment (MapMan 3, JGI v5.5)
Parent bin: signalling > receptor kinases > misc;signalling > phosphorelay;minor CHO metabolism

Genes assigned to this bin (1):
- CHLRE_01g040450v5 (uncharacterized protein)
